Photosynthesis > photophosphorylation > photosystem I > PS-I complex > component PsaN
Cucumis sativus, MapMan bin assignment (MapMan store resource 536)

Identifier: 1.1.4.2.14
Parent bin: Photosynthesis > photophosphorylation > photosystem I > PS-I complex

Genes assigned to this bin (1):
- csav3_6g041600
